MapMan bin: Redox homeostasis > thiol-based redox regulation > thioredoxin reductase activities > ferredoxin-dependent thioredoxin reductase (FTR) complex > subunit alpha
Species: Lotus japonicus
Database: MapMan bin assignment (PLAZA 5.0)
Identifier: 10.4.1.2.1
Parent bin: Redox homeostasis > thiol-based redox regulation > thioredoxin reductase activities > ferredoxin-dependent thioredoxin reductase (FTR) complex

Genes assigned to this bin (1):
- Lj2g0002318
